# O-Antigen repeat unit biosynthesis - Streptomonospora litoralis
KEGG pathway strr00542
Organism: Streptomonospora litoralis (Prokaryotes > Bacteria > Actinomycetota > Streptomonospora)
The steps and any description are KEGG's general ones. This genome's genes are matched to them by orthology.
Class: Metabolism > Glycan biosynthesis and metabolism

[Genes]
* wecA (EKD16_05250): Decaprenyl-phosphate N-acetylglucosaminephosphotransferase [K02851; EC 2.7.8.33, 2.7.8.35]
